FMN biosynthesis in Corynebacterium comes

Class: Cofactor biosynthesis. Proteins placed by automatic annotation (unreviewed entries).

Sub-pathway: FMN from riboflavin (ATP route)
Step 1 of 1: riboflavin kinase (EC 2.7.1.26); FAD synthase (EC 2.7.7.2). Genes: ribF (CETAM_08035, A0A6B8VXI9)
  riboflavin + ATP = FMN + ADP + H(+) [RHEA:14357]
  FMN + ATP + H(+) = FAD + diphosphate [RHEA:17237]
